Pathway: Vancomycin resistance - Caldalkalibacillus thermarum
KEGG pathway cthu01502
Organism: Caldalkalibacillus thermarum (Prokaryotes > Bacteria > Bacilli > Caldalkalibacillus)
The steps and any description are KEGG's general ones. This genome's genes are matched to them by orthology.
Only part of this genome's gene assignments is listed here.
Class: Human Diseases > Drug resistance: antimicrobial

Vancomycin (VCM) is a glycopeptide antibiotic agent that inhibits the synthesis of peptidolgycan in the production of bacterial cell walls. It is active in most Gram-positive bacteria and acts by binding to the D-Ala-D-Ala C-terminus of pentapeptide, thus blocking the addition of subunits to the peptidoglycan backbone. The resistance to VCM was first described among enterococci in the late 1980s in Europe. Subsequently, vancomycin-resistant enteococci (VRE) have been observed in many countries. The genes encoding resistance are carried on plasmids that can tranfer themselves from cell to cell and on tranponsons that can jump from plamids to the chromosome. Up to now, at least six resistance operon types are characterized, namely VanA, VanB, VanC, VanD, VanE and VanG. The VanA and VanB operons are detected on plasmids or in the chromosome, whereas the rest are found in the chromosome. In addition, Streptomyces, which is non-pathogenic, non-glycopeptide-producing actinomycete, also shows high-level resistance to VCM. In Streptomyces, novel genes (vanK and vanJ) are characterized with no counterparts found in the resistance clusters of pathogenic bacteria. The expression of vancomycin resistance pathway is induced by the VanS-VanR two component system, and D-Ala-D-Lac or D-Ala-D-Ser dipsipeptides are formed in place of D-Ala-D-Ala dipeptide. Thus, VCM cannot bind to pentadepsipeptide[D-Lac] or pentadepsipeptide[D-Ser]. The D-Ala-D-Lac variation shows high levels of resistance to VCM, especially in VanA type, wheras the D-Ala-D-Ser variation shows low levels of resistance. The modified pepidoglycan can interact with cross-linking enzymes (PBPs), thus cell wall is successfully formed.

## Genes
* mraY (HUR95_12470): phospho-N-acetylmuramoyl-pentapeptide-transferase [K01000; EC 2.7.8.13]
* alr (HUR95_04025): alanine racemase [K01775; EC 5.1.1.1]
* HUR95_09190: D-alanine--D-alanine ligase [K01921; EC 6.3.2.4]
* HUR95_09195: UDP-N-acetylmuramoyl-tripeptide--D-alanyl-D-alanine ligase [K01929; EC 6.3.2.10]
* murG (HUR95_12455): undecaprenyldiphospho-muramoylpentapeptide beta-N-acetylglucosaminyltransferase [K02563; EC 2.4.1.227]
